DNA damage response > nucleotide excision repair (NER) > global genome nucleotide excision repair (GG-NER) > UV-damaged DNA-binding protein (UV-DDB) heterodimer > ubiquitination complex adapter component DDB1
Actinidia chinensis, MapMan bin assignment (PLAZA 5.0)

Identifier: 14.6.1.3.1
Parent bin: DNA damage response > nucleotide excision repair (NER) > global genome nucleotide excision repair (GG-NER) > UV-damaged DNA-binding protein (UV-DDB) heterodimer

Genes assigned to this bin (1):
- Actinidia07464
